# Chromatin organisation > histone chaperone activities > FACT histone chaperone complex > component SPT16

Organism: Hordeum vulgare
Source: MapMan bin assignment (PLAZA 5.0)

Genes assigned to this bin (2):
- Horvu_MOREX_2H01G061000
- Horvu_MOREX_7H01G214100

Identifier: 12.2.2.1
Parent bin: Chromatin organisation > histone chaperone activities > FACT histone chaperone complex
